Organism: Pediococcus stilesii. Proteins placed by automatic annotation (unreviewed entries).

Sub-pathway: D-ribose 5-phosphate from D-ribulose 5-phosphate (non-oxidative stage)
Step 1 of 1: ribose-5-phosphate isomerase (EC 5.3.1.6). Genes: rpiA (IV81_GL000618, A0A0R2KUS4)
  aldehydo-D-ribose 5-phosphate = D-ribulose 5-phosphate [RHEA:14657]

Sub-pathway: D-ribulose 5-phosphate from D-glucose 6-phosphate (oxidative stage)
Step 1 of 3: glucose-6-phosphate dehydrogenase (NADP(+)) (EC 1.1.1.49); glucose-6-phosphate dehydrogenase [NAD(P)(+)] (EC 1.1.1.363). Genes: zwf (IV81_GL000663, A0A0R2L3B1)
  D-glucose 6-phosphate + NADP(+) = 6-phospho-D-glucono-1,5-lactone + NADPH + H(+) [RHEA:15841]
Step 3 of 3: phosphogluconate dehydrogenase (NADP(+)-dependent, decarboxylating) (EC 1.1.1.44). Genes: IV81_GL001302 (A0A0R2KYR7)
  6-phospho-D-gluconate + NADP(+) = D-ribulose 5-phosphate + CO2 + NADPH [RHEA:10116]

Pathway: pentose phosphate pathway (carbohydrate degradation) in Pediococcus stilesii.
